Protein homeostasis > proteolysis > serine-type peptidase activities > mitochondrion Clp-type protease complex > chaperone component ClpX
Ananas comosus, MapMan bin assignment (PLAZA 5.0)

Identifier: 19.4.2.8.2
Parent bin: Protein homeostasis > proteolysis > serine-type peptidase activities > mitochondrion Clp-type protease complex

Genes assigned to this bin (3):
- Aco003397
- Aco011344
- LOC109710662 (CLP protease regulatory subunit CLPX1, mitochondrial)
